A KEGG organism pathway
Organism: Bombus fervidus (golden northern bumble bee)
Derived from the reference map by orthology, which does not show that the pathway is active here.
Only part of this genome's gene assignments is listed here.

Genes:
  Fuct6 (139986141): glycoprotein 6-alpha-L-fucosyltransferase [K00717; EC 2.4.1.68]

This pathway is Glycosaminoglycan biosynthesis - keratan sulfate - Bombus fervidus (golden northern bumble bee).
KEGG pathway bfer00533
Class: Metabolism > Glycan biosynthesis and metabolism
